MapMan bin: Cytoskeleton organisation > actin and tubulin folding > post-CCT Tubulin folding pathway
Species: Coffea canephora
Database: MapMan bin assignment (PLAZA 5.0)
Identifier: 20.3.3
Parent bin: Cytoskeleton organisation > actin and tubulin folding
Child terms with annotated genes: Cytoskeleton organisation > actin and tubulin folding > post-CCT Tubulin folding pathway > TFC tubulin folding cofactors (5); Cytoskeleton organisation > actin and tubulin folding > post-CCT Tubulin folding pathway > tubulin folding cofactor (ARL2) (1)

Cytoskeleton organisation > actin and tubulin folding > post-CCT Tubulin folding pathway > TFC tubulin folding cofactors (5):
Cc10_g08740, Cc07_g15080, Cc02_g19250, Cc10_g08750, Cc02_g24170

Cytoskeleton organisation > actin and tubulin folding > post-CCT Tubulin folding pathway > tubulin folding cofactor (ARL2) (1):
- Cc03_g11540
